Organism: Pelosinus fermentans B4. Proteins placed by automatic annotation (unreviewed entries).

Sub-pathway: ppGpp from GTP
Step 1 of 2: GTP diphosphokinase (EC 2.7.6.5). Genes: FB4_3217 (I8RFS5)
  GTP + ATP = guanosine 3'-diphosphate 5'-triphosphate + AMP [RHEA:22088]

Pathway: ppGpp biosynthesis (purine metabolism) in Pelosinus fermentans B4.
